MapMan bin: Vesicle trafficking > post-Golgi trafficking > vesicle tethering > HOPS/CORVET tethering complexes > component VPS33
Species: Davidia involucrata
Database: MapMan bin assignment (PLAZA 5.0)
Identifier: 22.3.4.9.4
Parent bin: Vesicle trafficking > post-Golgi trafficking > vesicle tethering > HOPS/CORVET tethering complexes

Genes assigned to this bin (1):
- Dinv31228
